L-threonine biosynthesis in Desulfohalobium retbaense DSM 5692

Class: Amino-acid biosynthesis. Proteins placed by automatic annotation (unreviewed entries).

Sub-pathway: L-threonine from L-aspartate
Step 1 of 5: aspartate kinase (EC 2.7.2.4). Genes: Dret_1705 (C8X3J2)
  L-aspartate + ATP = 4-phospho-L-aspartate + ADP [RHEA:23776]
Step 2 of 5: aspartate-semialdehyde dehydrogenase (EC 1.2.1.11). Genes: asd (Dret_1106, C8X271)
  L-aspartate 4-semialdehyde + phosphate + NADP(+) = 4-phospho-L-aspartate + NADPH + H(+) [RHEA:24284]
Step 3 of 5: homoserine dehydrogenase (EC 1.1.1.3). Genes: Dret_1929 (C8X4J0)
  L-homoserine + NADP(+) = L-aspartate 4-semialdehyde + NADPH + H(+) [RHEA:15761]
Step 5 of 5: threonine synthase (EC 4.2.3.1). Genes: Dret_1099 (C8X264)
  O-phospho-L-homoserine + H2O = L-threonine + phosphate [RHEA:10840]
